Xylan degradation in Sphaerisporangium rubeum

Class: Glycan degradation. Proteins placed by automatic annotation (unreviewed entries).

Other members. Genes: BJ992_005376 (A0A7X0IJ87), BJ992_006303 (A0A7X0IKI5)
